Organism: Aquilegia oxysepala
Source: MapMan bin assignment (PLAZA 5.0)

Genes assigned to this bin (9):
Aqoxy4G01244, Aqoxy3G01398, Aqoxy3G01418, Aqoxy2G03114, Aqoxy5G04111, Aqoxy4G00648, Aqoxy4G01950, Aqoxy3G01306, Aqoxy3G01402

MapMan bin: Protein biosynthesis > translation initiation > Pre-Initiation Complex (PIC) module > eIF3 mRNA-to-PIC binding complex > component eIF3c
Identifier: 17.4.1.3.3
Parent bin: Protein biosynthesis > translation initiation > Pre-Initiation Complex (PIC) module > eIF3 mRNA-to-PIC binding complex
